Organism: Microvirga subterranea. Proteins placed by automatic annotation (unreviewed entries).

Sub-pathway: L-kynurenine from L-tryptophan
Step 1 of 2: tryptophan 2,3-dioxygenase (EC 1.13.11.11). Genes: kynA (DES45_102621, A0A370HRQ9)
  L-tryptophan + O2 = N-formyl-L-kynurenine [RHEA:24536]

Pathway: L-tryptophan degradation via kynurenine pathway (amino-acid degradation) in Microvirga subterranea.
